Gluconeogenesis in Vireo altiloquus

Class: Carbohydrate biosynthesis. Proteins placed by automatic annotation (unreviewed entries).

Member: phosphoenolpyruvate carboxykinase (GTP) (EC 4.1.1.32). Genes: Pck1 (VIRALT_R09343, A0A7K5LL78)
  oxaloacetate + GTP = phosphoenolpyruvate + GDP + CO2 [RHEA:10388]
  L-seryl-[protein] + GTP = O-phospho-L-seryl-[protein] + GDP + H(+) [RHEA:64020]
Member: fructose-bisphosphatase (EC 3.1.3.11). Genes: Fbp2 (VIRALT_R02689, A0A7K5LSV0), Fbp1 (VIRALT_R02688, A0A7K5LUX0)
  beta-D-fructose 1,6-bisphosphate + H2O = beta-D-fructose 6-phosphate + phosphate [RHEA:11064]
Member: glucose-6-phosphatase (EC 3.1.3.9). Genes: G6pc (VIRALT_R09057, A0A7K5L553), G6pc2 (VIRALT_R00337, A0A7K5LAI6)
  D-glucose 6-phosphate + H2O = D-glucose + phosphate [RHEA:16689]
Member: triose-phosphate isomerase (EC 5.3.1.1); methylglyoxal synthase (EC 4.2.3.3). Genes: Tpi1 (VIRALT_R07702, A0A7K5LSA4)
  D-glyceraldehyde 3-phosphate = dihydroxyacetone phosphate [RHEA:18585]
  dihydroxyacetone phosphate = methylglyoxal + phosphate [RHEA:17937]
